A KEGG organism pathway
Organism: Glycine soja (wild soybean) (Eukaryotes > Plants > Eudicots > Pea family)
Projected from a reference pathway through KEGG orthologs, so not all of it need apply to this organism.

Reaction sequence 1 (genes listed for only part of it)
1. (9Z,12Z,15Z)-Octadecatrienoic acid => 13(S)-HPOT. (9Z,12Z,15Z)-Octadecatrienoic acid + Oxygen <=> 13(S)-HPOT (R07869, EC 1.13.11.12). Catalysed by lipoxygenase: 114374695, 114376307, 114377380, 114378588, 114381981, 114382458, 114389070, 114390359, 114399006, 114402548, 114402775, 114403571, 114406378, 114407870, 114418183, 114419545, 114421604.
2. 13(S)-HPOT => (9Z,15Z)-(13S)-12,13-Epoxyoctadeca-9,11,15-trienoic acid. 13(S)-HPOT <=> (9Z,15Z)-(13S)-12,13-Epoxyoctadeca-9,11,15-trienoic acid + H2O (R07863, EC 4.2.1.92). Catalysed by hydroperoxide dehydratase: 114373542, 114385088, 114393485, 114408669, 114419193.
3. (9Z,15Z)-(13S)-12,13-Epoxyoctadeca-9,11,15-trienoic acid <=> (9S,13S,15Z)-12-Oxophyto-10,15-dienoate (R03402, EC 5.3.99.6). Catalysed by allene oxide cyclase: 114382466, 114385835, 114394448, 114400423, 114413802, 114423435.
4. (9S,13S,15Z)-12-Oxophyto-10,15-dienoate => (9S,13S,15Z)-12-Oxo-10,11-dihydrophyto-15-enoate. (9S,13S,15Z)-12-Oxo-10,11-dihydrophyto-15-enoate + NADP+ <=> (9S,13S,15Z)-12-Oxophyto-10,15-dienoate + NADPH + H+ (R03401, EC 1.3.1.42). Catalysed by 12-oxophytodienoic acid reductase: 114367525, 114375505, 114377247, 114381274, 114382377, 114383709, 114387355, 114392837, 114393929, 114400674, 114414526.
5. (9S,13S,15Z)-12-Oxo-10,11-dihydrophyto-15-enoate => OPC8-CoA. Reaction R07887. No gene is listed for this step.
6. OPC8-CoA => trans-2-Enoyl-OPC8-CoA. OPC8-CoA + FAD <=> trans-2-Enoyl-OPC8-CoA + FADH2 (R07888, EC 1.3.3.6). Catalysed by acyl-CoA oxidase: 114376396, 114380189, 114383859, 114397501, 114406119, 114412191, 114413129, 114417151, 114419079, 114423539.
7. trans-2-Enoyl-OPC8-CoA => 3-Oxo-OPC8-CoA. 3-Hydroxy-OPC8-CoA <=> trans-2-Enoyl-OPC8-CoA + H2O (R07889, EC 4.2.1.17). Catalysed by enoyl-CoA hydratase/3-hydroxyacyl-CoA dehydrogenase: 114368875, 114393637, 114394062, 114418553, 114420030. Alternatively: 3-Hydroxy-OPC8-CoA + NAD+ <=> 3-Oxo-OPC8-CoA + NADH + H+ (R07890, EC 1.1.1.211, 1.1.1.35). Catalysed by enoyl-CoA hydratase/3-hydroxyacyl-CoA dehydrogenase: 114368875, 114393637, 114394062, 114418553, 114420030.
8. 3-Oxo-OPC8-CoA => OPC6-CoA. OPC6-CoA + Acetyl-CoA <=> CoA + 3-Oxo-OPC8-CoA (R07891, EC 2.3.1.16). Catalysed by acetyl-CoA acyltransferase 1: 114372205, 114402499, 114403699, 114419394.
9. OPC6-CoA => trans-2-Enoyl-OPC6-CoA. OPC6-CoA + FAD <=> trans-2-Enoyl-OPC6-CoA + FADH2 (R07892, EC 1.3.3.6). Catalysed by acyl-CoA oxidase: 114376396, 114380189, 114383859, 114397501, 114406119, 114412191, 114413129, 114417151, 114419079, 114423539.
10. trans-2-Enoyl-OPC6-CoA => 3-Oxo-OPC6-CoA. 3-Hydroxy-OPC6-CoA <=> trans-2-Enoyl-OPC6-CoA + H2O (R07893, EC 4.2.1.17). Catalysed by enoyl-CoA hydratase/3-hydroxyacyl-CoA dehydrogenase: 114368875, 114393637, 114394062, 114418553, 114420030. Alternatively: 3-Hydroxy-OPC6-CoA + NAD+ <=> 3-Oxo-OPC6-CoA + NADH + H+ (R07894, EC 1.1.1.211, 1.1.1.35). Catalysed by enoyl-CoA hydratase/3-hydroxyacyl-CoA dehydrogenase: 114368875, 114393637, 114394062, 114418553, 114420030.
11. 3-Oxo-OPC6-CoA => OPC4-CoA. OPC4-CoA + Acetyl-CoA <=> CoA + 3-Oxo-OPC6-CoA (R07895, EC 2.3.1.16). Catalysed by acetyl-CoA acyltransferase 1: 114372205, 114402499, 114403699, 114419394.
12. OPC4-CoA => trans-2-Enoyl-OPC4-CoA. OPC4-CoA + FAD <=> trans-2-Enoyl-OPC4-CoA + FADH2 (R07896, EC 1.3.3.6). Catalysed by acyl-CoA oxidase: 114376396, 114380189, 114383859, 114397501, 114406119, 114412191, 114413129, 114417151, 114419079, 114423539.
13. trans-2-Enoyl-OPC4-CoA => 3-Oxo-OPC4-CoA. 3-Hydroxy-OPC4-CoA <=> trans-2-Enoyl-OPC4-CoA + H2O (R07897, EC 4.2.1.17). Catalysed by enoyl-CoA hydratase/3-hydroxyacyl-CoA dehydrogenase: 114368875, 114393637, 114394062, 114418553, 114420030. Alternatively: 3-Hydroxy-OPC4-CoA + NAD+ <=> 3-Oxo-OPC4-CoA + NADH + H+ (R07898, EC 1.1.1.211, 1.1.1.35). Catalysed by enoyl-CoA hydratase/3-hydroxyacyl-CoA dehydrogenase: 114368875, 114393637, 114394062, 114418553, 114420030.
14. 3-Oxo-OPC4-CoA => (+)-7-Isojasmonic acid CoA. (+)-7-Isojasmonic acid CoA + Acetyl-CoA <=> CoA + 3-Oxo-OPC4-CoA (R07899, EC 2.3.1.16). Catalysed by acetyl-CoA acyltransferase 1: 114372205, 114402499, 114403699, 114419394.
15. (+)-7-Isojasmonic acid CoA => (+)-7-Isojasmonic acid. Reaction R07902. No gene is listed for this step.

Further reactions
* (9Z,12Z,15Z)-Octadecatrienoic acid => 9(S)-HPOT. (9Z,12Z,15Z)-Octadecatrienoic acid + Oxygen <=> 9(S)-HPOT (R07864, EC 1.13.11.12). Catalysed by lipoxygenase: 114374695, 114376307, 114377380, 114378588, 114381981, 114382458, 114389070, 114390359, 114399006, 114402548, 114402775, 114403571, 114406378, 114407870, 114418183, 114419545, 114421604.
* 9(S)-HPOT => 9,10-EOT. 9(S)-HPOT <=> 9,10-EOT + H2O (R07865, EC 4.2.1.92). Catalysed by hydroperoxide dehydratase: 114373542, 114385088, 114393485, 114408669, 114419193.
* 9(S)-HPOT => 3,6-Nonadienal + 9-Oxononanoic acid. 9(S)-HPOT <=> 9-Oxononanoic acid + 3,6-Nonadienal (R07868). Catalysed by hydroperoxide lyase: 114379277.
* (9Z,12Z,15Z)-Octadecatrienoic acid => 2(R)-HPOT. (9Z,12Z,15Z)-Octadecatrienoic acid + Oxygen <=> 2(R)-HPOT (R12775, EC 1.13.11.92). Catalysed by fatty acid alpha-dioxygenase: 114381454, 114400167, 114400168.
* 13(S)-HPOT => 3-Hexenal + 12-Oxo-9(Z)-dodecenoic acid. 13(S)-HPOT <=> 12-Oxo-9(Z)-dodecenoic acid + 3-Hexenal (R07870). Catalysed by hydroperoxide lyase: 114379277.
* 3-Hexenal => 3-Hexenol. 3-Hexenal + NADH + H+ <=> 3-Hexenol + NAD+ (R10783, EC 1.1.1.1). Catalysed by alcohol dehydrogenase class-P: 114381318, 114383177, 114383368, 114410101, 114410347, 114415489.
* (-)-Jasmonic acid => Methyl jasmonate. S-Adenosyl-L-methionine + (-)-Jasmonic acid <=> S-Adenosyl-L-homocysteine + Methyl jasmonate (R05759, EC 2.1.1.141). Catalysed by jasmonate O-methyltransferase: 114384567, 114392162.
* Phosphatidylcholine => (9Z,12Z,15Z)-Octadecatrienoic acid. Phosphatidylcholine + H2O <=> 1-Acyl-sn-glycero-3-phosphocholine + (9Z,12Z,15Z)-Octadecatrienoic acid (R07859, EC 3.1.1.4). Catalysed by secretory phospholipase A2: 114407210, 114418915, 114421115; TAG lipase / steryl ester hydrolase / phospholipase A2 / LPA acyltransferase: 114370715, 114393319, 114399626, 114406663.
* Phosphatidylcholine => (9Z,12Z,15Z)-Octadecatrienoic acid. Phosphatidylcholine + H2O <=> 2-Acyl-sn-glycero-3-phosphocholine + (9Z,12Z,15Z)-Octadecatrienoic acid (R07860, EC 3.1.1.32). Catalysed by phospholipase A1: 114366899, 114394602, 114395663, 114396154, 114406506, 114425714; phospholipase A1: 114396777, 114401169, 114419790.

The pathway described above: alpha-Linolenic acid metabolism - Glycine soja (wild soybean)
KEGG pathway gsj00592
Class: Metabolism > Lipid metabolism

Modules complete in this genome
* Jasmonic acid biosynthesis (M00113)
